Isopentenyl diphosphate biosynthesis via DXP pathway in Halorhodospira halochloris

Class: Isoprenoid biosynthesis. Proteins placed by automatic annotation (unreviewed entries).

Sub-pathway: isopentenyl diphosphate from 1-deoxy-D-xylulose 5-phosphate
Step 1 of 6: 1-deoxy-D-xylulose-5-phosphate reductoisomerase (EC 1.1.1.267). Genes: dxr (HH1059_07650, A0A0X8X8H5)
  2-C-methyl-D-erythritol 4-phosphate + NADP(+) = 1-deoxy-D-xylulose 5-phosphate + NADPH + H(+) [RHEA:13717]
Step 2 of 6: 2-C-methyl-D-erythritol 4-phosphate cytidylyltransferase (EC 2.7.7.60). Genes: ispD (HH1059_07860, A0A120MZR4)
  2-C-methyl-D-erythritol 4-phosphate + CTP + H(+) = 4-CDP-2-C-methyl-D-erythritol + diphosphate [RHEA:13429]
Step 3 of 6: 4-(cytidine 5'-diphospho)-2-C-methyl-D-erythritol kinase (EC 2.7.1.148). Genes: ispE (HH1059_24050, A0A0X8X6L8)
  4-CDP-2-C-methyl-D-erythritol + ATP = 4-CDP-2-C-methyl-D-erythritol 2-phosphate + ADP + H(+) [RHEA:18437]
Step 4 of 6: 2-C-methyl-D-erythritol 2,4-cyclodiphosphate synthase (EC 4.6.1.12). Genes: ispF (HH1059_07870, A0A110B4Z1)
  4-CDP-2-C-methyl-D-erythritol 2-phosphate = 2-C-methyl-D-erythritol 2,4-cyclic diphosphate + CMP [RHEA:23864]
Step 5 of 6: (E)-4-hydroxy-3-methylbut-2-enyl-diphosphate synthase (flavodoxin) (EC 1.17.7.3). Genes: ispG (HH1059_08450, A0A110B701)
  (2E)-4-hydroxy-3-methylbut-2-enyl diphosphate + oxidized [flavodoxin] + H2O + 2 H(+) = 2-C-methyl-D-erythritol 2,4-cyclic diphosphate + reduced [flavodoxin] [RHEA:43604]
Step 6 of 6: 4-hydroxy-3-methylbut-2-enyl diphosphate reductase (EC 1.17.7.4). Genes: ispH (HH1059_06000, A0A0X8X910)
  dimethylallyl diphosphate + 2 oxidized [2Fe-2S]-[ferredoxin] + H2O = (2E)-4-hydroxy-3-methylbut-2-enyl diphosphate + 2 reduced [2Fe-2S]-[ferredoxin] + 2 H(+) [RHEA:24825]
  isopentenyl diphosphate + 2 oxidized [2Fe-2S]-[ferredoxin] + H2O = (2E)-4-hydroxy-3-methylbut-2-enyl diphosphate + 2 reduced [2Fe-2S]-[ferredoxin] + 2 H(+) [RHEA:24488]
